Pathway: Lysine degradation - Phaeodactylum tricornutum
KEGG pathway pti00310
Organism: Phaeodactylum tricornutum (Eukaryotes > Protists > Stramenopiles > Diatoms)
Projected from a reference pathway through KEGG orthologs, so not all of it need apply to this organism.
Class: Metabolism > Amino acid metabolism

Lysine degradation, lysine => saccharopine => acetoacetyl-CoA (module M00032, partly present)
1) L-Lysine => N6-(L-1,3-Dicarboxypropyl)-L-lysine. N6-(L-1,3-Dicarboxypropyl)-L-lysine + NADP+ + H2O <=> L-Lysine + 2-Oxoglutarate + NADPH + H+ (R00716, EC 1.5.1.8). Catalysed by alpha-aminoadipic semialdehyde synthase: LKRSDH (PHATRDRAFT_54394).
2) N6-(L-1,3-Dicarboxypropyl)-L-lysine <=> L-2-Aminoadipate 6-semialdehyde. N6-(L-1,3-Dicarboxypropyl)-L-lysine + NAD+ + H2O <=> L-Glutamate + L-2-Aminoadipate 6-semialdehyde + NADH + H+ (R02313, EC 1.5.1.9). Catalysed by alpha-aminoadipic semialdehyde synthase: LKRSDH.
3) L-2-Aminoadipate 6-semialdehyde => L-2-Aminoadipate. Reaction R03102 or R03103. No gene is listed for this step.
4) L-2-Aminoadipate <=> 2-Oxoadipate. Reaction R01939. No gene is listed for this step.
5) 2-Oxoadipate + Enzyme N6-(lipoyl)lysine => [Dihydrolipoyllysine-residue succinyltransferase] S-glutaryldihydrolipoyllysine. Reaction R01940 or R13166 then R13167. No gene is listed for this step.
6) [Dihydrolipoyllysine-residue succinyltransferase] S-glutaryldihydrolipoyllysine => Glutaryl-CoA. Glutaryl-CoA + Enzyme N6-(dihydrolipoyl)lysine <=> CoA + [Dihydrolipoyllysine-residue succinyltransferase] S-glutaryldihydrolipoyllysine (R02571, EC 2.3.1.61). Catalysed by 2-oxoglutarate dehydrogenase E2 component (dihydrolipoamide succinyltransferase): PHATRDRAFT_40430.
  Alternative to steps 5-6: 2-Oxoadipate => Glutaryl-CoA. 2-Oxoadipate + CoA + NAD+ <=> Glutaryl-CoA + CO2 + NADH + H+ (R01933, EC 1.2.1.-). Catalysed by dihydrolipoyl dehydrogenase: DLDH (PHATRDRAFT_26432), pDLDH1 (PHATRDRAFT_30113); 2-oxoglutarate dehydrogenase E2 component (dihydrolipoamide succinyltransferase): PHATRDRAFT_40430.
7) New starting compound: Enzyme N6-(dihydrolipoyl)lysine => Enzyme N6-(lipoyl)lysine. Enzyme N6-(dihydrolipoyl)lysine + NAD+ <=> Enzyme N6-(lipoyl)lysine + NADH + H+ (R07618, EC 1.8.1.4). Catalysed by dihydrolipoyl dehydrogenase: DLDH, pDLDH1.
8) From the product of step 6: Glutaryl-CoA => Crotonoyl-CoA. Glutaryl-CoA + Electron-transferring flavoprotein <=> Crotonoyl-CoA + Reduced electron-transferring flavoprotein + CO2 (R02488, EC 1.3.8.6). Catalysed by glutaryl-CoA dehydrogenase: PHATR_25572.
9) Crotonoyl-CoA => (S)-3-Hydroxybutanoyl-CoA. (S)-3-Hydroxybutanoyl-CoA <=> Crotonoyl-CoA + H2O (R03026, EC 4.2.1.17). Catalysed by enoyl-CoA hydratase: PHATRDRAFT_55192; enoyl-CoA hydratase / long-chain 3-hydroxyacyl-CoA dehydrogenase: PHATRDRAFT_35240.
10) (S)-3-Hydroxybutanoyl-CoA <=> Acetoacetyl-CoA. (S)-3-Hydroxybutanoyl-CoA + NAD+ <=> Acetoacetyl-CoA + NADH + H+ (R01975, EC 1.1.1.35). Catalysed by 3-hydroxyacyl-CoA dehydrogenase: HAD2 (PHATRDRAFT_39681).

Further reactions
  Acetoacetyl-CoA => Acetyl-CoA. 2 Acetyl-CoA <=> CoA + Acetoacetyl-CoA (R00238, EC 2.3.1.9). Catalysed by acetyl-CoA C-acetyltransferase: PHATRDRAFT_23913.
  Protein lysine => Protein N6-methyl-L-lysine. Protein lysine + S-Adenosyl-L-methionine <=> Protein N6-methyl-L-lysine + S-Adenosyl-L-homocysteine (R03875, EC 2.1.1.354). Catalysed by [histone H3]-lysine4 N-trimethyltransferase SETD1: PHATRDRAFT_15937; [histone H3]-lysine4 N-trimethyltransferase ATXR3: PHATRDRAFT_44935.
  Protein N6-methyl-L-lysine => Protein N6,N6-dimethyl-L-lysine. S-Adenosyl-L-methionine + Protein N6-methyl-L-lysine <=> S-Adenosyl-L-homocysteine + Protein N6,N6-dimethyl-L-lysine (R04866, EC 2.1.1.354). Catalysed by [histone H3]-lysine4 N-trimethyltransferase SETD1: PHATRDRAFT_15937; [histone H3]-lysine4 N-trimethyltransferase ATXR3: PHATRDRAFT_44935.
  Protein N6,N6-dimethyl-L-lysine => Protein N6,N6,N6-trimethyl-L-lysine. S-Adenosyl-L-methionine + Protein N6,N6-dimethyl-L-lysine <=> S-Adenosyl-L-homocysteine + Protein N6,N6,N6-trimethyl-L-lysine (R04867, EC 2.1.1.354). Catalysed by [histone H3]-lysine4 N-trimethyltransferase SETD1: PHATRDRAFT_15937; [histone H3]-lysine4 N-trimethyltransferase ATXR3: PHATRDRAFT_44935.
  4-Trimethylammoniobutanal => 4-Trimethylammoniobutanoate. 4-Trimethylammoniobutanal + NAD+ + H2O <=> 4-Trimethylammoniobutanoate + NADH + H+ (R03283, EC 1.2.1.3). Catalysed by aldehyde dehydrogenase (NAD+): PHATRDRAFT_20445.
